Pyruvate fermentation in Bacillus gaemokensis

Class: Fermentation. Proteins placed by automatic annotation (unreviewed entries).

Sub-pathway: formate from pyruvate
Step 1 of 1: formate C-acetyltransferase (EC 2.3.1.54). Genes: BAGA_20205 (A0A073K737)
  formate + acetyl-CoA = pyruvate + CoA [RHEA:11844]
